Organism: Amborella trichopoda
Source: MapMan bin assignment (PLAZA 5.0)

Genes assigned to this bin (1):
- ATR0006G002

MapMan bin: Protein biosynthesis > ribosome biogenesis > large ribosomal subunit (LSU) > LSU processome > 60S ribosomal subunit cytoplasmic maturation > ribosome assembly GTPase (LSG1)
Identifier: 17.1.2.2.3.1
Parent bin: Protein biosynthesis > ribosome biogenesis > large ribosomal subunit (LSU) > LSU processome > 60S ribosomal subunit cytoplasmic maturation
